(1,4)-β-D-xylan degradation

Organism: Chlamydomonas reinhardtii
Source: ChlamyCyc 9.0 (computationally predicted pathway/genome database)

Reactions in order:
1. a (1→4)-β-D-xylan + n H2O => n (1->4)-β-D-xylan oligosaccharide (EC 3.2.1.8; 3.2.1.8-RXN)
   enzyme: endo-1,4-β-xylanase, encoded by Cre16.g687070; evidence: computational
2. a (1->4)-β-D-xylan oligosaccharide + n H2O => n β-D-xylopyranose (EC 3.2.1.37; 3.2.1.37-RXN)
   no enzyme is linked to this step in the database

Genes (1): Cre16.g687070

Identifier: PWY-6717
Pathway class: Glycan Degradation; Xylan Degradation
Evidence: computational

Summary:
Supporting evidence for this pathway in Chlamydomonas reinhardtii: Enzyme(s) that catalyzes one or more of the key reactions in this pathway were predicted in Chlamydomonas reinhardtii.

Summary from MetaCyc:

Xylan is found in the cell walls of plants and some green and red algae, and is the major constituent of hemicellulose. The most common type of xylan is by far a (1→4)-β-D-xylan, a linear polymer of β-D-xylopyranose residues linked by (1→4) glycosidic bonds. This polysaccharide backbone is often decorated by additional sugars, forming complex polymers such as arabinoxylan and glucuronoxylan. 

Arabinoxylans have been identified in wheat, rye, barley, oat, rice, and sorghum, as well as in some less common plants, including pangola grass, bamboo shoots and rye grass. Glucuronoxylans and glucuronoarabinoxylans are located mainly in the secondary wall and function as an adhesive by forming covalent and non-covalent bonds with lignin, cellulose, and other polymers essential to the integrity of the cell wall.

Angiosperm (hardwood) glucuronoxylans also have a high rate of substitution (70–80%) by acetyl groups, at position 2 and/or 3 of the β-D-xylopyranosyl. The degradation of cell wall is immensely important in industrial production as a supplement in animal feed, food and beverages, textiles, bleaching and production of biofuels. The main enzymes involved in xylan degradation are the xylanases. These enzymes are produced mainly by microorganisms that break down plant cell walls, but are also present in marine algae, protozoans, crustaceans, insects, snails and seeds of land plants [PMID 9118232]. 

The principle source of xylanases for the industry are filamentous fungi, since they secrete these enzymes into the medium and their xylanase levels are very high [PMID 15944805]. In recent years there has been a focus on xylanases from extremophiles that can withstand high temperatures and extreme pH found during industrial processes [PMID 21120468]. Due to the complex structure of xylan polymers, degradation requires a number of different types of enzymes working in tandem. These include endoxylanases (EC 3.2.1.8, endo-1,4-β-xylanase; EC 3.2.1.136, glucuronoarabinoxylan endo-1,4-β-xylanase), β-xylosidases (EC 3.2.1.156, oligosaccharide reducing-end xylanase; EC 3.2.1.37, xylan 1,4-β-xylosidase), ferulate esterases (EC 3.1.1.73), acetylxylan esterases (EC 3.1.1.72), α-glucuronidases (EC 3.2.1.139), arabinases (EC 3.2.1.99 and arabinofuranosidases (EC 3.2.1.55).
